Organism: Aquilegia oxysepala
Source: MapMan bin assignment (PLAZA 5.0)

TATA-box-binding component (2):
Aqoxy5G04361, Aqoxy7G00924

Component TAF15 (1):
Aqoxy3G04289

Component HAF/TAF1 (3):
Aqoxy3G01594, Aqoxy3G01595, Aqoxy4G02410

Component TAF2 (1):
Aqoxy3G03901

Component TAF4 (4):
Aqoxy1G00816, Aqoxy1G00817, Aqoxy2G03346, Aqoxy4G02607

Component TAF7 (1):
Aqoxy7G03617

Component TAF8 (4):
Aqoxy1G01473 Aqoxy3G03668 Aqoxy4G02408 Aqoxy7G00180

Component TAF11 (1):
Aqoxy4G00695

Component SPT3/TAF13 (3):
Aqoxy5G00800, Aqoxy293s004, Aqoxy2G02794

Component TAF14 (1):
Aqoxy5G01438

MapMan bin: RNA biosynthesis > RNA polymerase II-dependent transcription > transcription co-activation > TFIId complex
Identifier: 15.3.4.2
Parent bin: RNA biosynthesis > RNA polymerase II-dependent transcription > transcription co-activation
Child terms with annotated genes: RNA biosynthesis > RNA polymerase II-dependent transcription > transcription co-activation > TFIId complex > TATA-box-binding component (2); RNA biosynthesis > RNA polymerase II-dependent transcription > transcription co-activation > TFIId complex > component TAF15 (1); RNA biosynthesis > RNA polymerase II-dependent transcription > transcription co-activation > TFIId complex > component HAF/TAF1 (3); RNA biosynthesis > RNA polymerase II-dependent transcription > transcription co-activation > TFIId complex > component TAF2 (1); RNA biosynthesis > RNA polymerase II-dependent transcription > transcription co-activation > TFIId complex > component TAF4 (4); RNA biosynthesis > RNA polymerase II-dependent transcription > transcription co-activation > TFIId complex > component TAF7 (1); RNA biosynthesis > RNA polymerase II-dependent transcription > transcription co-activation > TFIId complex > component TAF8 (4); RNA biosynthesis > RNA polymerase II-dependent transcription > transcription co-activation > TFIId complex > component TAF11 (1); RNA biosynthesis > RNA polymerase II-dependent transcription > transcription co-activation > TFIId complex > component SPT3/TAF13 (3); RNA biosynthesis > RNA polymerase II-dependent transcription > transcription co-activation > TFIId complex > component TAF14 (1)
